Glutamine biosynthesis in Archaeoglobus fulgidus DSM 4304

Genome GCF_000008665.1 (Euryarchaeota); 5 of 6 orthologous groups present.

- GdhA, Glutamate dehydrogenase (COG0334; EC 1.4.1.2;EC 1.4.1.4): AF_RS12390 (WP_257640094.1, 149 aa)
- GlnA, Glutamine synthetase (COG0174; EC 6.3.1.2): AF_RS04805 (WP_244372810.1, 482 aa)
- GltB1, Glutamate synthase domain 1 (COG0067; EC 1.4.1.13): AF_RS04820 (WP_010878452.1, 378 aa)
- GltB2, Glutamate synthase domain 2 (COG0069; EC 1.4.1.13): AF_RS04825 (WP_010878453.1, 511 aa)
- GltB3, Glutamate synthase domain 3 (COG0070; EC 1.4.1.13): AF_RS04830 (WP_010878454.1, 280 aa)
Not found in this genome: GltD (COG0493)
